Organism: Utricularia gibba
Source: MapMan bin assignment (PLAZA 5.0)

Genes assigned to this bin (1):
- unitig_21.g20322

MapMan bin: RNA biosynthesis > RNA polymerase II-dependent transcription > transcription initiation > TFIIh basal transcription factor complex > core module > component SSL1
Identifier: 15.3.3.5.1.2
Parent bin: RNA biosynthesis > RNA polymerase II-dependent transcription > transcription initiation > TFIIh basal transcription factor complex > core module
